Selenocysteinyl-tRNA(Sec) biosynthesis in Paracoccus suum

Class: Aminoacyl-tRNA biosynthesis. Proteins placed by automatic annotation (unreviewed entries).

Sub-pathway: selenocysteinyl-tRNA(Sec) from L-seryl-tRNA(Sec) (bacterial route)
Step 1 of 1: L-seryl-tRNA(Sec) selenium transferase (EC 2.9.1.1). Genes: selA (DRW48_03680, A0A344PHR3)
  L-seryl-tRNA(Sec) + selenophosphate + H(+) = L-selenocysteinyl-tRNA(Sec) + phosphate [RHEA:22728]
